L-glutamate biosynthesis via GLT pathway in Penicillium camemberti FM 013

Class: Amino-acid biosynthesis. Proteins placed by automatic annotation (unreviewed entries).

Sub-pathway: L-glutamate from 2-oxoglutarate and L-glutamine (NAD(+) route)
Step 1 of 1: glutamate synthase (NADH) (EC 1.4.1.14). Genes: PCAMFM013_S024g000172 (A0A0G4PNB9)
  2 L-glutamate + NAD(+) = L-glutamine + 2-oxoglutarate + NADH + H(+) [RHEA:13753]
